One subsystem of Gut microbiome atlas model msp_1357, a genome-scale metabolic model of unclassified Clostridiales (metagenomic species pangenome msp_1357): 3 reactions.
The model file names no subsystems; reactions are grouped by the subsystem or pathway that their identifiers have in BiGG, VMH, KEGG or MetaCyc, so a group may be only a fragment of its pathway.

- H2O + NAD + Perillaldehyde => NADH + 2 H+ + Perillic acid in the cytosol. Aldehyde:NAD+ oxidoreductase (EC 1.2.1.3), no gene assigned.
- H2O + cis-2-Methyl-5-isopropylhexa-2,5-dienoyl-CoA <=> 3-Hydroxy-2,6-dimethyl-5-methylene-heptanoyl-CoA in the cytosol. cis-2-Methyl-5-isopropylhexa-2,5-dienoyl-CoA hydro-lyase (EC 4.2.1.17), no gene assigned.
- H2O + trans-2-Methyl-5-isopropylhexa-2,5-dienoyl-CoA <=> 3-Hydroxy-2,6-dimethyl-5-methylene-heptanoyl-CoA in the cytosol. trans-2-Methyl-5-isopropylhexa-2,5-dienoyl-CoA hydro-lyase (EC 4.2.1.17), no gene assigned.

Subsystem: Limonene and pinene degradation